L-threonine biosynthesis in Dolichospermum compactum NIES-806

Class: Amino-acid biosynthesis. Proteins placed by automatic annotation (unreviewed entries).

Sub-pathway: L-threonine from L-aspartate
Step 1 of 5: aspartate kinase (EC 2.7.2.4). Genes: NIES806_41690 (A0A1Z4V8S6)
  L-aspartate + ATP = 4-phospho-L-aspartate + ADP [RHEA:23776]
Step 2 of 5: aspartate-semialdehyde dehydrogenase (EC 1.2.1.11). Genes: asd (NIES806_13590, A0A1Z4V1A5)
  L-aspartate 4-semialdehyde + phosphate + NADP(+) = 4-phospho-L-aspartate + NADPH + H(+) [RHEA:24284]
Step 3 of 5: homoserine dehydrogenase (EC 1.1.1.3). Genes: NIES806_07440 (A0A1Z4UZE0)
  L-homoserine + NADP(+) = L-aspartate 4-semialdehyde + NADPH + H(+) [RHEA:15761]
Step 4 of 5: homoserine kinase (EC 2.7.1.39). Genes: thrB (NIES806_41930, A0A1Z4V8Q7)
  L-homoserine + ATP = O-phospho-L-homoserine + ADP + H(+) [RHEA:13985]
Step 5 of 5: threonine synthase (EC 4.2.3.1). Genes: NIES806_19700 (A0A1Z4V2M2)
  O-phospho-L-homoserine + H2O = L-threonine + phosphate [RHEA:10840]
